Pathway: Arginine biosynthesis - Paenibacillus tritici
KEGG pathway ptri00220
Organism: Paenibacillus tritici (Prokaryotes > Bacteria > Bacilli > Paenibacillus)
Genes are placed on KEGG's reference pathway by orthology. The organism may not use every step.
Class: Metabolism > Amino acid metabolism

Ornithine biosynthesis, glutamate => ornithine (module M00028, complete in this genome):
1. L-Glutamate => N-Acetyl-L-glutamate. Acetyl-CoA + L-Glutamate <=> CoA + N-Acetyl-L-glutamate (R00259, EC 2.3.1.1). Catalysed by amino-acid N-acetyltransferase: KDC22_25355; glutamate N-acetyltransferase / amino-acid N-acetyltransferase: argJ (KDC22_30400); N-acetylglutamate synthase: KDC22_02285.
2. N-Acetyl-L-glutamate => N-Acetyl-L-glutamate 5-phosphate. ATP + N-Acetyl-L-glutamate <=> ADP + N-Acetyl-L-glutamate 5-phosphate (R02649, EC 2.7.2.8). Catalysed by acetylglutamate kinase: argB (KDC22_30395).
3. N-Acetyl-L-glutamate 5-phosphate => N-Acetyl-L-glutamate 5-semialdehyde. N-Acetyl-L-glutamate 5-semialdehyde + Orthophosphate + NADP+ <=> N-Acetyl-L-glutamate 5-phosphate + NADPH + H+ (R03443, EC 1.2.1.38). Catalysed by N-acetyl-gamma-glutamyl-phosphate reductase: KDC22_30405.
4. N-Acetyl-L-glutamate 5-semialdehyde => N-Acetylornithine. N-Acetylornithine + 2-Oxoglutarate <=> N-Acetyl-L-glutamate 5-semialdehyde + L-Glutamate (R02283, EC 2.6.1.11). Catalysed by acetylornithine/N-succinyldiaminopimelate aminotransferase: KDC22_30390.
5. N-Acetylornithine <=> L-Ornithine. N-Acetylornithine + L-Glutamate <=> L-Ornithine + N-Acetyl-L-glutamate (R02282, EC 2.3.1.35). Catalysed by glutamate N-acetyltransferase / amino-acid N-acetyltransferase: argJ.

Arginine biosynthesis, ornithine => arginine (module M00844, complete in this genome):
1. Carbamoyl phosphate + L-Ornithine => L-Citrulline. Carbamoyl phosphate + L-Ornithine <=> Orthophosphate + L-Citrulline (R01398, EC 2.1.3.3). Catalysed by ornithine carbamoyltransferase: argF (KDC22_30385).
2. L-Citrulline + L-Aspartate => N-(L-Arginino)succinate. ATP + L-Citrulline + L-Aspartate <=> AMP + Diphosphate + N-(L-Arginino)succinate (R01954, EC 6.3.4.5). Catalysed by argininosuccinate synthase: KDC22_30380.
3. N-(L-Arginino)succinate => L-Arginine + Fumarate. N-(L-Arginino)succinate <=> Fumarate + L-Arginine (R01086, EC 4.3.2.1). Catalysed by argininosuccinate lyase: argH (KDC22_30375).

Ornithine-ammonia cycle (module M00978, partly present):
1. Ammonia => L-Glutamine. ATP + L-Glutamate + Ammonia <=> ADP + Orthophosphate + L-Glutamine (R00253, EC 6.3.1.2). Catalysed by glutamine synthetase: glnA (KDC22_09060), glnA (KDC22_18620).
2. L-Glutamine => Carbamoyl phosphate. 2 ATP + L-Glutamine + HCO3- + H2O <=> 2 ADP + Orthophosphate + L-Glutamate + Carbamoyl phosphate (R00575, EC 6.3.5.5). Catalysed by carbamoyl-phosphate synthase large subunit: carB (KDC22_24690); carbamoyl-phosphate synthase small subunit: carA (KDC22_24695).
3. Carbamoyl phosphate => L-Citrulline. Reaction R01398 (argF), as in step 1 of module M00844.
4. L-Citrulline => N-(L-Arginino)succinate. Reaction R01954 (KDC22_30380), as in step 2 of module M00844.
5. N-(L-Arginino)succinate => L-Arginine. Reaction R01086 (argH), as in step 3 of module M00844.
6. L-Arginine => CO2 + Ammonia. Reaction R13308. No gene is listed for this step.

Further reactions:
  L-Glutamate <=> Ammonia. L-Glutamate + NADP+ + H2O <=> 2-Oxoglutarate + Ammonia + NADPH + H+ (R00248, EC 1.4.1.4). Catalysed by glutamate dehydrogenase (NADP+): gdhA (KDC22_14910).
  L-Arginine <=> L-Citrulline. 2 L-Arginine + 3 Reduced flavodoxin + 4 Oxygen <=> 2 L-Citrulline + 2 Nitric oxide + 3 Oxidized flavodoxin + 4 H2O (R11711, EC 1.14.14.47). Catalysed by nitric-oxide synthase, bacterial: KDC22_31800.
  L-Glutamine => Ammonia. L-Glutamine + H2O <=> L-Glutamate + Ammonia (R00256, EC 3.5.1.2, 6.3.5.5). Catalysed by carbamoyl-phosphate synthase large subunit: carB; carbamoyl-phosphate synthase small subunit: carA; phosphoribosylformylglycinamidine synthase subunit PurQ / glutaminase: purQ (KDC22_03290).
  Urea-1-carboxylate => CO2. Urea-1-carboxylate + H2O <=> 2 CO2 + 2 Ammonia (R00005, EC 3.5.1.54). Catalysed by allophanate hydrolase: atzF (KDC22_31435).

Modules complete in this genome:
  Ornithine biosynthesis, glutamate => ornithine (M00028)
  Arginine biosynthesis, ornithine => arginine (M00844)
